Cysteine biosynthesis in Saccharolobus solfataricus P2

Genome GCF_000007005.1 (Crenarchaeota); 4 of 8 orthologous groups present.

- MET3, Sulfate adenylyltransferase small subunit (COG2046; EC 2.7.7.4): SSO_RS14140 (WP_009993310.1, 406 aa)
  sulfate + ATP + H(+) = adenosine 5'-phosphosulfate + diphosphate
- CysH, Phosphoadenylyl sulfate (PAPS) reductase (COG0175; EC 1.8.4.8): SSO_RS14135 (WP_009993313.1, 239 aa)
  [thioredoxin]-disulfide + sulfite + adenosine 3',5'-bisphosphate + 2 H(+) = [thioredoxin]-dithiol + 3'-phosphoadenylyl sulfate
- CysI, Sulfite reductase beta subunit (hemoprotein) (COG0155; EC 1.8.1.2): SSO_RS14130 (WP_009993314.1, 630 aa)
  hydrogen sulfide + 3 NADP(+) + 3 H2O = sulfite + 3 NADPH + 4 H(+)
- CysK, Cysteine synthase (COG0031; EC 2.5.1.47): SSO_RS01785 (WP_009990658.1, 297 aa)
  O-acetyl-L-serine + hydrogen sulfide = L-cysteine + acetate
Not found in this genome: CysN (COG2895), CysC (COG0529), CysJ (COG0369), CysE (COG1045)
